Vitamin B6 metabolism in Clostridium asparagiforme DSM 15981
Subsystem of AGORA2 Clostridium asparagiforme DSM 15981, a genome-scale metabolic model of Clostridium asparagiforme DSM 15981, version 2.01. It holds 8 reactions and 22 genes.

reaction | equation | compartment | EC | gene rule | PMID
Erythrose 4-phosphate dehydrogenase | D-Erythrose 4-phosphate + Water + Nicotinamide adenine dinucleotide <-> 4-Phospho-D-erythronate + 2 proton + Nicotinamide adenine dinucleotide - reduced | cytosol | 1.2.1.72 | 518636.5.1728.peg | -
Erythronate 4-phosphate (4per) dehydrogenase | 4-Phospho-D-erythronate + Nicotinamide adenine dinucleotide <-> proton + Nicotinamide adenine dinucleotide - reduced + 2-Oxo-3-hydroxy-4-phosphobutanoate | cytosol | 1.1.1.290 | 518636.5.1458_4.peg or 518636.5.1682_4.peg or 518636.5.1685_4.peg or 518636.5.2035_4.peg or 518636.5.271_4.peg or 518636.5.2904_4.peg or 518636.5.4061_4.peg or 518636.5.5579_4.peg or 518636.5.60_4.peg or 518636.5.935_4.peg or 518636.5.972_4.peg | -
O-Phospho-4-hydroxy-L-threonine:2-oxoglutarate aminotransferase | L-glutamate + 2-Oxo-3-hydroxy-4-phosphobutanoate <-> 2-Oxoglutarate + O-Phospho-4-hydroxy-L-threonine | cytosol | 2.6.1.52 | 518636.5.2034.peg | -
4-Hydroxy-L-threonine synthase | Water + O-Phospho-4-hydroxy-L-threonine -> 4-Hydroxy-L-threonine + hydrogenphosphate | cytosol | 4.2.3.1 | 518636.5.peg.299 | -
NAD-dependent threonine 4-phosphate dehydrogenase | Nicotinamide adenine dinucleotide + O-Phospho-4-hydroxy-L-threonine <-> 2-Amino-3-oxo-4-phosphonooxybutyrate + proton + Nicotinamide adenine dinucleotide - reduced | cytosol | 1.1.1.262 | 518636.5.1796_8.peg or 518636.5.2375_7.peg or 518636.5.3816_6.peg or 518636.5.701_7.peg | -
Pyridoxamine Kinase | ATP + Pyridoxamine -> ADP + proton + Pyridoxamine 5-phosphate | cytosol | 2.7.1.35 | 518636.5.peg.2884 or 518636.5.peg.4463 | -
Pyridoxal Kinase | ATP + Pyridoxal -> ADP + proton + Pyridoxal 5-phosphate | cytosol | 2.7.1.35 | 518636.5.2884_11.peg or 518636.5.4463_11.peg | -
Pyridoxine Kinase | ATP + Pyridoxine -> ADP + proton + Pyridoxine 5-phosphate | cytosol | 2.7.1.35 | 518636.5.peg.2884 or 518636.5.peg.4463 | -

Genes: 518636.5.peg.299, 518636.5.1728.peg, 518636.5.2034.peg, 518636.5.1458_4.peg, 518636.5.1682_4.peg, 518636.5.1685_4.peg, 518636.5.2035_4.peg, 518636.5.271_4.peg, 518636.5.2904_4.peg, 518636.5.4061_4.peg, 518636.5.5579_4.peg, 518636.5.60_4.peg, 518636.5.935_4.peg, 518636.5.972_4.peg, 518636.5.1796_8.peg, 518636.5.2375_7.peg, 518636.5.3816_6.peg, 518636.5.701_7.peg, 518636.5.peg.2884, 518636.5.peg.4463, 518636.5.2884_11.peg, 518636.5.4463_11.peg